Protoheme biosynthesis in Liquorilactobacillus capillatus DSM 19910

Class: Porphyrin-containing compound metabolism. Proteins placed by automatic annotation (unreviewed entries).

Member: coproporphyrin ferrochelatase (EC 4.99.1.9). Genes: cpfC (FC81_GL001217, A0A0R1M0L7)
  Fe-coproporphyrin III + 2 H(+) = coproporphyrin III + Fe(2+) [RHEA:49572]
